A KEGG organism pathway
Organism: Raineyella fluvialis (Prokaryotes > Bacteria > Actinomycetota > Raineyella)
Projected from a reference pathway through KEGG orthologs, so not all of it need apply to this organism.

## Reactions
* 2-Oxo-3-hydroxy-4-phosphobutanoate <=> O-Phospho-4-hydroxy-L-threonine. O-Phospho-4-hydroxy-L-threonine + 2-Oxoglutarate <=> 2-Oxo-3-hydroxy-4-phosphobutanoate + L-Glutamate (R05085, EC 2.6.1.52). Catalysed by phosphoserine aminotransferase: Rai3103_10370.
* D-Ribose 5-phosphate + D-Glyceraldehyde 3-phosphate + L-Glutamine => Pyridoxal phosphate. D-Ribose 5-phosphate + D-Glyceraldehyde 3-phosphate + L-Glutamine <=> Pyridoxal phosphate + L-Glutamate + 3 H2O + Orthophosphate (R10089, EC 4.3.3.6). Catalysed by pyridoxal 5'-phosphate synthase pdxS subunit: pdxS (Rai3103_12240); pyridoxal 5'-phosphate synthase pdxT subunit: pdxT (Rai3103_12235).
* O-Phospho-4-hydroxy-L-threonine => 4-Hydroxy-L-threonine. O-Phospho-4-hydroxy-L-threonine + H2O <=> 4-Hydroxy-L-threonine + Orthophosphate (R05086, EC 4.2.3.1). Catalysed by threonine synthase: Rai3103_13770.
* Pyridoxine <=> Pyridoxal. Pyridoxine + NADP+ <=> Pyridoxal + NADPH + H+ (R01708, EC 1.1.1.65). Catalysed by pyridoxine 4-dehydrogenase: Rai3103_01610.
* Pyridoxal => Pyridoxal phosphate. ATP + Pyridoxal <=> ADP + Pyridoxal phosphate (R00174, EC 2.7.1.35). Catalysed by pyridoxine kinase: pdxY (Rai3103_14420).
* Pyridoxine => Pyridoxine phosphate. ATP + Pyridoxine <=> ADP + Pyridoxine phosphate (R01909, EC 2.7.1.35). Catalysed by pyridoxine kinase: pdxY.
* Pyridoxamine => Pyridoxamine phosphate. ATP + Pyridoxamine <=> ADP + Pyridoxamine phosphate (R02493, EC 2.7.1.35). Catalysed by pyridoxine kinase: pdxY.

The pathway described above: Vitamin B6 metabolism - Raineyella fluvialis
KEGG pathway rain00750
Class: Metabolism > Metabolism of cofactors and vitamins

## Modules complete in this genome
* Pyridoxal phosphate biosynthesis, R5P + glyceraldehyde-3P + glutamine => pyridoxal-P (M00916)
